Organism: Bradyrhizobium japonicum USDA 6, genome GCF_000284375.1 (Alphaproteobacteria); 9 of 10 orthologous groups of one pathway present.

- PyrB, Asparta (COG0540; Hte carbamoyltransferase, catalytic subunit): BJ6T_RS22205 (WP_014494716.1, 315 aa)
- AllB, Dihydroorotase (COG0044; EC 3.5.2.3): BJ6T_RS08185 (WP_014491837.1, 484 aa), BJ6T_RS22200 (WP_028169882.1, 433 aa), BJ6T_RS31045 (WP_014496518.1, 489 aa), BJ6T_RS31095 (WP_085973059.1, 486 aa), BJ6T_RS34975 (WP_014497310.1, 444 aa)
- PyrD, Dihydroorotate dehydrogenase (COG0167; EC 1.3.5.2): BJ6T_RS05690 (WP_014491342.1, 365 aa)
- PyrE, Orotate phosphoribosyltransferase (COG0461; EC 2.4.2.10): BJ6T_RS05750 (WP_014491354.1, 187 aa)
- PyrF, Orotidine-5'-phosphate decarboxylase (COG0284; EC 4.1.1.23): BJ6T_RS03160 (WP_014490839.1, 237 aa)
- Adk, Adenylate kinase (COG0563; EC 2.7.4.3): BJ6T_RS21200 (WP_014494510.1, 289 aa), BJ6T_RS24465 (WP_014495165.1, 173 aa), BJ6T_RS32395 (WP_014496789.1, 185 aa)
- PyrH, Uridylate kinase (COG0528; EC 2.7.4.22): BJ6T_RS18060 (WP_014493897.1, 275 aa), BJ6T_RS18065 (WP_014493898.1, 270 aa), BJ6T_RS23345 (WP_028151698.1, 238 aa)
- Ndk, Nucleoside diphosphate kinase (COG0105; EC 2.7.4.6): BJ6T_RS27355 (WP_014495770.1, 140 aa)
- PyrG, CTP synthase (UTP-ammonia lyase) (COG0504; EC 6.3.4.2): BJ6T_RS23600 (WP_014494987.1, 543 aa)
Not found in this genome: PyrC (COG0418)

Pathway or system: Pyrimidine biosynthesis.
